Organism: Mycobacterium senuense. Proteins placed by automatic annotation (unreviewed entries).

Sub-pathway: (S)-tetrahydrodipicolinate from L-aspartate
Step 1 of 4: aspartate kinase (EC 2.7.2.4). Genes: ask (MSEN_28240, A0A7I9XME8)
  L-aspartate + ATP = 4-phospho-L-aspartate + ADP [RHEA:23776]
Step 2 of 4: aspartate-semialdehyde dehydrogenase (EC 1.2.1.11). Genes: asd (MSEN_28230, A0A7I9XMA2)
  L-aspartate 4-semialdehyde + phosphate + NADP(+) = 4-phospho-L-aspartate + NADPH + H(+) [RHEA:24284]
Step 3 of 4: 4-hydroxy-tetrahydrodipicolinate synthase (EC 4.3.3.7). Genes: dapA (MSEN_07930, A0A7I9XGH7)
  L-aspartate 4-semialdehyde + pyruvate = (2S,4S)-4-hydroxy-2,3,4,5-tetrahydrodipicolinate + H2O + H(+) [RHEA:34171]
Step 4 of 4: 4-hydroxy-tetrahydrodipicolinate reductase (EC 1.17.1.8). Genes: dapB_1 (MSEN_07680, A0A7I9XH10)
  (S)-2,3,4,5-tetrahydrodipicolinate + NAD(+) + H2O = (2S,4S)-4-hydroxy-2,3,4,5-tetrahydrodipicolinate + NADH + H(+) [RHEA:35323]
  (S)-2,3,4,5-tetrahydrodipicolinate + NADP(+) + H2O = (2S,4S)-4-hydroxy-2,3,4,5-tetrahydrodipicolinate + NADPH + H(+) [RHEA:35331]

Sub-pathway: LL-2,6-diaminopimelate from (S)-tetrahydrodipicolinate (succinylase route)
Step 1 of 3: 2,3,4,5-tetrahydropyridine-2,6-dicarboxylate N-succinyltransferase (EC 2.3.1.117). Genes: dapD (MSEN_20940, A0A7I9XKC4)
  (S)-2,3,4,5-tetrahydrodipicolinate + succinyl-CoA + H2O = (S)-2-succinylamino-6-oxoheptanedioate + CoA [RHEA:17325]

Sub-pathway: DL-2,6-diaminopimelate from LL-2,6-diaminopimelate
Step 1 of 1: diaminopimelate epimerase (EC 5.1.1.7). Genes: dapF (MSEN_08270, A0A7I9XIB7)
  (2S,6S)-2,6-diaminopimelate = meso-2,6-diaminopimelate [RHEA:15393]

Sub-pathway: L-lysine from DL-2,6-diaminopimelate
Step 1 of 1: diaminopimelate decarboxylase (EC 4.1.1.20). Genes: lysA (MSEN_19860, A0A7I9XLC9)
  meso-2,6-diaminopimelate + H(+) = L-lysine + CO2 [RHEA:15101]

Pathway: L-lysine biosynthesis via DAP pathway (amino-acid biosynthesis) in Mycobacterium senuense.
